Glycerophospholipid metabolism in Nitrosospira briensis C 128
Subsystem of EMBL GEMs Nitrosospira briensis C 128, a genome-scale metabolic model of Nitrosospira briensis C 128. It holds 117 reactions and 14 genes.
The model file names no subsystems; reactions are grouped by the subsystem or pathway that their identifiers have in BiGG, VMH, KEGG or MetaCyc, so a group may be only a fragment of its pathway.

- Dodecanoyl-ACP (n-C12:0ACP) + H+ + Phosphate => Acyl carrier protein + Dodecanoly-phosphate (n-C12:0) in the cytosol. Acyl-(acyl carrier protein):phosphate acyltransferase (C12:0), encoded by WP_025040568.1 or (WP_011380423.1 and WP_025040568.1).
- Dodecanoly-phosphate (n-C12:0) + Glycerol 3-phosphate => 1-dodecanoyl-sn-glycerol 3-phosphate + H+ + Phosphate in the cytosol. Acyl-phosphate:glycerol-3-phosphate acyltransferase (C12:0), encoded by WP_025041049.1.
- 1-dodecanoyl-sn-glycerol 3-phosphate + Dodecanoyl-ACP (n-C12:0ACP) => Acyl carrier protein + 1,2-didodecanoyl-sn-glycerol 3-phosphate in the cytosol. 1-tetradecanoyl-sn-glycerol 3-phosphate O-acyltransferase (n-C12:0) (EC 2.3.1.51), encoded by WP_025040425.1.
- CTP + H+ + 1,2-didodecanoyl-sn-glycerol 3-phosphate => CDP-1,2-didodecanoylglycerol + Diphosphate in the cytosol. CDP-diacylglycerol synthetase (n-C12:0) (EC 2.7.7.41), encoded by WP_025040321.1.
- CDP-1,2-didodecanoylglycerol + Glycerol 3-phosphate => CMP + H+ + Phosphatidylglycerophosphate (didodecanoyl, n-C12:0) in the cytosol. Phosphatidylglycerol synthase (n-C12:0) (EC 2.7.8.5), encoded by WP_025039798.1.
- H2O + Phosphatidylglycerophosphate (didodecanoyl, n-C12:0) => Phosphatidylglycerol (didodecanoyl, n-C12:0) + Phosphate in the cytosol. Phosphatidylglycerol phosphate phosphatase (n-C14:0) (EC 3.1.3.27), encoded by WP_082204617.1.
- CDP-1,2-didodecanoylglycerol + L-Serine => CMP + H+ + Phosphatidylserine (didodecanoyl, n-C12:0) in the cytosol. Phosphatidylserine syntase (n-C12:0) (EC 2.7.8.8), encoded by WP_025040500.1.
- H+ + Phosphatidylserine (didodecanoyl, n-C12:0) => CO2 + Phosphatidylethanolamine (didodecanoyl, n-C12:0) in the cytosol. Phosphatidylserine decarboxylase (n-C12:0) (EC 4.1.1.65), encoded by WP_025040301.1.
- H+ + Myristoyl-ACP (n-C14:0ACP) + Phosphate => Acyl carrier protein + Tetradecanoyl-phosphate (n-C14:0) in the cytosol. Acyl-(acyl carrier protein):phosphate acyltransferase (C14:0), encoded by WP_025040568.1 or (WP_011380423.1 and WP_025040568.1).
- Glycerol 3-phosphate + Tetradecanoyl-phosphate (n-C14:0) => 1-tetradecanoyl-sn-glycerol 3-phosphate + H+ + Phosphate in the cytosol. Acyl-phosphate:glycerol-3-phosphate acyltransferase (C14:0), encoded by WP_025041049.1.
- 1-tetradecanoyl-sn-glycerol 3-phosphate + Myristoyl-ACP (n-C14:0ACP) => Acyl carrier protein + 1,2-ditetradecanoyl-sn-glycerol 3-phosphate in the cytosol. 1-tetradecanoyl-sn-glycerol 3-phosphate O-acyltransferase (n-C14:0) (EC 2.3.1.51), encoded by WP_025040425.1.
- CTP + H+ + 1,2-ditetradecanoyl-sn-glycerol 3-phosphate => CDP-1,2-ditetradecanoylglycerol + Diphosphate in the cytosol. CDP-diacylglycerol synthetase (n-C14:0) (EC 2.7.7.41), encoded by WP_025040321.1.
- CDP-1,2-ditetradecanoylglycerol + Glycerol 3-phosphate => CMP + H+ + Phosphatidylglycerophosphate (ditetradecanoyl, n-C14:0) in the cytosol. Phosphatidylglycerol synthase (n-C14:0), encoded by WP_025039798.1.
- H2O + Phosphatidylglycerophosphate (ditetradecanoyl, n-C14:0) => Phosphatidylglycerol (ditetradecanoyl, n-C14:0) + Phosphate in the cytosol. Phosphatidylglycerol phosphate phosphatase (n-C14:0), encoded by WP_082204617.1.
- CDP-1,2-ditetradecanoylglycerol + L-Serine => CMP + H+ + Phosphatidylserine (ditetradecanoyl, n-C14:0) in the cytosol. Phosphatidylserine syntase (n-C14:0), no gene assigned.
- H+ + Phosphatidylserine (ditetradecanoyl, n-C14:0) => CO2 + Phosphatidylethanolamine (ditetradecanoyl, n-C14:0) in the cytosol. Phosphatidylserine decarboxylase (n-C14:0), encoded by WP_025040301.1.
- H+ + Phosphate + Cis-tetradec-7-enoyl-[acyl-carrier protein] (n-C14:1) => Acyl carrier protein + Tetradecanoyl-phosphate (n-C14:1) in the cytosol. Acyl-(acyl carrier protein):phosphate acyltransferase (C14:1), encoded by WP_025040568.1 or (WP_011380423.1 and WP_025040568.1).
- Glycerol 3-phosphate + Tetradecanoyl-phosphate (n-C14:1) => 1-tetradec-7-enoyl-sn-glycerol 3-phosphate + H+ + Phosphate in the cytosol. Acyl-phosphate:glycerol-3-phosphate acyltransferase (C14:1), encoded by WP_025041049.1.
- 1-tetradec-7-enoyl-sn-glycerol 3-phosphate + Cis-tetradec-7-enoyl-[acyl-carrier protein] (n-C14:1) => Acyl carrier protein + 1,2-ditetradec-7-enoyl-sn-glycerol 3-phosphate in the cytosol. 1-tetradec-7-enoyl-sn-glycerol 3-phosphate O-acyltransferase (n-C14:1) (EC 2.3.1.51), encoded by WP_025040425.1.
- CTP + H+ + 1,2-ditetradec-7-enoyl-sn-glycerol 3-phosphate => CDP-1,2-ditetradec-7-enoylglycerol + Diphosphate in the cytosol. CDP-diacylglycerol synthetase (n-C14:1) (EC 2.7.7.41), encoded by WP_025040321.1.
- CDP-1,2-ditetradec-7-enoylglycerol + Glycerol 3-phosphate => CMP + H+ + Phosphatidylglycerophosphate (ditetradec-7-enoyl, n-C14:1) in the cytosol. Phosphatidylglycerol synthase (n-C14:1), encoded by WP_025039798.1.
- H2O + Phosphatidylglycerophosphate (ditetradec-7-enoyl, n-C14:1) => Phosphatidylglycerol (ditetradec-7-enoyl, n-C14:1) + Phosphate in the cytosol. Phosphatidylglycerol phosphate phosphatase (n-C14:1), encoded by WP_082204617.1.
- CDP-1,2-ditetradec-7-enoylglycerol + L-Serine => CMP + H+ + Phosphatidylserine (ditetradec-7-enoyl, n-C14:1) in the cytosol. Phosphatidylserine syntase (n-C14:1), no gene assigned.
- H+ + Phosphatidylserine (ditetradec-7-enoyl, n-C14:1) => CO2 + Phosphatidylethanolamine (ditetradec-7-enoyl, n-C14:1) in the cytosol. Phosphatidylserine decarboxylase (n-C14:1), encoded by WP_025040301.1.
- H+ + Palmitoyl-ACP (n-C16:0ACP) + Phosphate => Acyl carrier protein + Hexadecanoyl-phosphate (n-C16:0) in the cytosol. Acyl-(acyl carrier protein):phosphate acyltransferase (C16:0), encoded by WP_025040568.1 or (WP_011380423.1 and WP_025040568.1).
- Glycerol 3-phosphate + Hexadecanoyl-phosphate (n-C16:0) => 1-hexadecanoyl-sn-glycerol 3-phosphate + H+ + Phosphate in the cytosol. Acyl-phosphate:glycerol-3-phosphate acyltransferase (C16:0), encoded by WP_025041049.1.
- 1-hexadecanoyl-sn-glycerol 3-phosphate + Palmitoyl-ACP (n-C16:0ACP) => Acyl carrier protein + 1,2-dihexadecanoyl-sn-glycerol 3-phosphate in the cytosol. 1-hexadecanoyl-sn-glycerol 3-phosphate O-acyltransferase (n-C16:0) (EC 2.3.1.51), encoded by WP_025040425.1.
- CTP + H+ + 1,2-dihexadecanoyl-sn-glycerol 3-phosphate => CDP-1,2-dihexadecanoylglycerol + Diphosphate in the cytosol. CDP-diacylglycerol synthetase (n-C16:0) (EC 2.7.7.41), encoded by WP_025040321.1.
- CDP-1,2-dihexadecanoylglycerol + Glycerol 3-phosphate => CMP + H+ + Phosphatidylglycerophosphate (dihexadecanoyl, n-C16:0) in the cytosol. Phosphatidylglycerol synthase (n-C16:0) (EC 2.7.8.5), encoded by WP_025039798.1.
- H2O + Phosphatidylglycerophosphate (dihexadecanoyl, n-C16:0) => Phosphatidylglycerol (dihexadecanoyl, n-C16:0) + Phosphate in the cytosol. Phosphatidylglycerol phosphate phosphatase (n-C16:0) (EC 3.1.3.27), encoded by WP_082204617.1.
- CDP-1,2-dihexadecanoylglycerol + L-Serine => CMP + H+ + Phosphatidylserine (dihexadecanoyl, n-C16:0) in the cytosol. Phosphatidylserine syntase (n-C16:0) (EC 2.7.8.8), encoded by WP_025040500.1.
- H+ + Phosphatidylserine (dihexadecanoyl, n-C16:0) => CO2 + Phosphatidylethanolamine (dihexadecanoyl, n-C16:0) in the cytosol. Phosphatidylserine decarboxylase (n-C16:0) (EC 4.1.1.65), encoded by WP_025040301.1.
- H+ + Cis-hexadec-9-enoyl-[acyl-carrier protein] (n-C16:1) + Phosphate => Acyl carrier protein + Hexadecanoyl-phosphate (n-C16:1) in the cytosol. Acyl-(acyl carrier protein):phosphate acyltransferase (C16:1), encoded by WP_025040568.1 or (WP_011380423.1 and WP_025040568.1).
- Glycerol 3-phosphate + Hexadecanoyl-phosphate (n-C16:1) => 1-hexadec-9-enoyl-sn-glycerol 3-phosphate + H+ + Phosphate in the cytosol. Acyl-phosphate:glycerol-3-phosphate acyltransferase (C16:1), encoded by WP_025041049.1.
- 1-hexadec-9-enoyl-sn-glycerol 3-phosphate + Cis-hexadec-9-enoyl-[acyl-carrier protein] (n-C16:1) => Acyl carrier protein + 1,2-dihexadec-9-enoyl-sn-glycerol 3-phosphate in the cytosol. 1-hexadec-7-enoyl-sn-glycerol 3-phosphate O-acyltransferase (n-C16:1) (EC 2.3.1.51), encoded by WP_025040425.1.
- CTP + H+ + 1,2-dihexadec-9-enoyl-sn-glycerol 3-phosphate => CDP-1,2-dihexadec-9-enoylglycerol + Diphosphate in the cytosol. CDP-diacylglycerol synthetase (n-C16:1) (EC 2.7.7.41), encoded by WP_025040321.1.
- CDP-1,2-dihexadec-9-enoylglycerol + Glycerol 3-phosphate => CMP + H+ + Phosphatidylglycerophosphate (dihexadec-9-enoyl, n-C16:1) in the cytosol. Phosphatidylglycerol synthase (n-C16:1) (EC 2.7.8.5), encoded by WP_025039798.1.
- H2O + Phosphatidylglycerophosphate (dihexadec-9-enoyl, n-C16:1) => Phosphatidylglycerol (dihexadec-9-enoyl, n-C16:1) + Phosphate in the cytosol. Phosphatidylglycerol phosphate phosphatase (n-C16:1) (EC 3.1.3.27), encoded by WP_082204617.1.
- CDP-1,2-dihexadec-9-enoylglycerol + L-Serine => CMP + H+ + Phosphatidylserine (dihexadec-9-enoyl, n-C16:1) in the cytosol. Phosphatidylserine syntase (n-C16:1) (EC 2.7.8.8), encoded by WP_025040500.1.
- H+ + Phosphatidylserine (dihexadec-9-enoyl, n-C16:1) => CO2 + Phosphatidylethanolamine (dihexadec-9enoyl, n-C16:1) in the cytosol. Phosphatidylserine decarboxylase (n-C16:1) (EC 4.1.1.65), encoded by WP_025040301.1.
- H+ + Octadecanoyl-ACP (n-C18:0ACP) + Phosphate => Acyl carrier protein + Octadecanoyl-phosphate (n-C18:0) in the cytosol. Acyl-(acyl carrier protein):phosphate acyltransferase (C18:0), encoded by WP_025040568.1 or (WP_011380423.1 and WP_025040568.1).
- Glycerol 3-phosphate + Octadecanoyl-phosphate (n-C18:0) => 1-octadecanoyl-sn-glycerol 3-phosphate + H+ + Phosphate in the cytosol. Acyl-phosphate:glycerol-3-phosphate acyltransferase (C18:0), encoded by WP_025041049.1.
- 1-octadecanoyl-sn-glycerol 3-phosphate + Octadecanoyl-ACP (n-C18:0ACP) => Acyl carrier protein + 1,2-dioctadecanoyl-sn-glycerol 3-phosphate in the cytosol. 1-octadecanoyl-sn-glycerol 3-phosphate O-acyltransferase (n-C18:0) (EC 2.3.1.51), encoded by WP_025040425.1.
- CTP + H+ + 1,2-dioctadecanoyl-sn-glycerol 3-phosphate => CDP-1,2-dioctadecanoylglycerol + Diphosphate in the cytosol. CDP-diacylglycerol synthetase (n-C18:0) (EC 2.7.7.41), encoded by WP_025040321.1.
- CDP-1,2-dioctadecanoylglycerol + Glycerol 3-phosphate => CMP + H+ + Phosphatidylglycerophosphate (dioctadecanoyl, n-C18:0) in the cytosol. Phosphatidylglycerol synthase (n-C18:0) (EC 2.7.8.5), encoded by WP_025039798.1.
- H2O + Phosphatidylglycerophosphate (dioctadecanoyl, n-C18:0) => Phosphatidylglycerol (dioctadecanoyl, n-C18:0) + Phosphate in the cytosol. Phosphatidylglycerol phosphate phosphatase (n-C18:0) (EC 3.1.3.27), encoded by WP_082204617.1.
- CDP-1,2-dioctadecanoylglycerol + L-Serine => CMP + H+ + Phosphatidylserine (dioctadecanoyl, n-C18:0) in the cytosol. Phosphatidylserine syntase (n-C18:0) (EC 2.7.8.8), encoded by WP_025040500.1.
- H+ + Phosphatidylserine (dioctadecanoyl, n-C18:0) => CO2 + Phosphatidylethanolamine (dioctadecanoyl, n-C18:0) in the cytosol. Phosphatidylserine decarboxylase (n-C18:0) (EC 4.1.1.65), encoded by WP_025040301.1.
- H+ + Cis-octadec-11-enoyl-[acyl-carrier protein] (n-C18:1) + Phosphate => Acyl carrier protein + Octadecanoyl-phosphate (n-C18:1) in the cytosol. Acyl-(acyl carrier protein):phosphate acyltransferase (C18:1), encoded by WP_025040568.1 or (WP_011380423.1 and WP_025040568.1).
- Glycerol 3-phosphate + Octadecanoyl-phosphate (n-C18:1) => 1-octadec-11-enoyl-sn-glycerol 3-phosphate + H+ + Phosphate in the cytosol. Acyl-phosphate:glycerol-3-phosphate acyltransferase (C18:1), encoded by WP_025041049.1.
- 1-octadec-11-enoyl-sn-glycerol 3-phosphate + Cis-octadec-11-enoyl-[acyl-carrier protein] (n-C18:1) => Acyl carrier protein + 1,2-dioctadec-11-enoyl-sn-glycerol 3-phosphate in the cytosol. 1-octadec-7-enoyl-sn-glycerol 3-phosphate O-acyltransferase (n-C18:1) (EC 2.3.1.51), encoded by WP_025040425.1.
- CTP + H+ + 1,2-dioctadec-11-enoyl-sn-glycerol 3-phosphate => CDP-1,2-dioctadec-11-enoylglycerol + Diphosphate in the cytosol. CDP-diacylglycerol synthetase (n-C18:1) (EC 2.7.7.41), encoded by WP_025040321.1.
- CDP-1,2-dioctadec-11-enoylglycerol + Glycerol 3-phosphate => CMP + H+ + Phosphatidylglycerophosphate (dioctadec-11-enoyl, n-C18:1) in the cytosol. Phosphatidylglycerol synthase (n-C18:1) (EC 2.7.8.5), encoded by WP_025039798.1.
- H2O + Phosphatidylglycerophosphate (dioctadec-11-enoyl, n-C18:1) => Phosphatidylglycerol (dioctadec-11-enoyl, n-C18:1) + Phosphate in the cytosol. Phosphatidylglycerol phosphate phosphatase (n-C18:1) (EC 3.1.3.27), encoded by WP_082204617.1.
- CDP-1,2-dioctadec-11-enoylglycerol + L-Serine => CMP + H+ + Phosphatidylserine (dioctadec-11-enoyl, n-C18:1) in the cytosol. Phosphatidylserine syntase (n-C18:1) (EC 2.7.8.8), encoded by WP_025040500.1.
- H+ + Phosphatidylserine (dioctadec-11-enoyl, n-C18:1) => CO2 + Phosphatidylethanolamine (dioctadec-11-enoyl, n-C18:1) in the cytosol. Phosphatidylserine decarboxylase (n-C18:1) (EC 4.1.1.65), encoded by WP_025040301.1.
- 2-Acyl-sn-glycero-3-phosphoethanolamine (n-C12:0) + H2O => Dodecanoate (n-C12:0) + Sn-Glycero-3-phosphoethanolamine + H+ in the cytosol. Lysophospholipase L2 (2-acylglycerophosphoethanolamine, n-C12:0), no gene assigned.
- 2-Acyl-sn-glycero-3-phosphoethanolamine (n-C12:0) + ATP + Dodecanoate (n-C12:0) => AMP + Phosphatidylethanolamine (didodecanoyl, n-C12:0) + Diphosphate in the cytosol. 2-acyl-glycerophospho-ethanolamine acyltransferase (n-C12:0), no gene assigned.
- Sn-Glycero-3-phosphoethanolamine + H2O => Ethanolamine + Glycerol 3-phosphate + H+ in the cytosol. Glycerophosphodiester phosphodiesterase (Glycerophosphoethanolamine) (EC 3.1.4.46), encoded by WP_025041076.1 or WP_025041351.1.
- Dodecanoyl-ACP (n-C12:0ACP) + Glycerol 3-phosphate => 1-dodecanoyl-sn-glycerol 3-phosphate + Acyl carrier protein in the cytosol. Glycerol-3-phosphate acyltransferase (C12:0) (EC 2.3.1.15), encoded by WP_025040568.1.
- Glycerol 3-phosphate + Myristoyl-ACP (n-C14:0ACP) => 1-tetradecanoyl-sn-glycerol 3-phosphate + Acyl carrier protein in the cytosol. Glycerol-3-phosphate acyltransferase (C14:0) (EC 2.3.1.15), encoded by WP_025040568.1.
- Glycerol 3-phosphate + Palmitoyl-ACP (n-C16:0ACP) => 1-hexadecanoyl-sn-glycerol 3-phosphate + Acyl carrier protein in the cytosol. Glycerol-3-phosphate acyltransferase (C16:0) (EC 2.3.1.15), encoded by WP_025040568.1.
- Glycerol 3-phosphate + Cis-hexadec-9-enoyl-[acyl-carrier protein] (n-C16:1) => 1-hexadec-9-enoyl-sn-glycerol 3-phosphate + Acyl carrier protein in the cytosol. Glycerol-3-phosphate acyltransferase (C16:1) (EC 2.3.1.15), encoded by WP_025040568.1.
- Glycerol 3-phosphate + Octadecanoyl-ACP (n-C18:0ACP) => 1-octadecanoyl-sn-glycerol 3-phosphate + Acyl carrier protein in the cytosol. Glycerol-3-phosphate acyltransferase (C18:0) (EC 2.3.1.15), encoded by WP_025040568.1.
- Glycerol 3-phosphate + Cis-octadec-11-enoyl-[acyl-carrier protein] (n-C18:1) => 1-octadec-11-enoyl-sn-glycerol 3-phosphate + Acyl carrier protein in the cytosol. Glycerol-3-phosphate acyltransferase (C18:1) (EC 2.3.1.15), encoded by WP_025040568.1.
- Glycerol 3-phosphate + Nicotinamide adenine dinucleotide <=> Dihydroxyacetone phosphate + H+ + Nicotinamide adenine dinucleotide - reduced in the cytosol. Glycerol-3-phosphate dehydrogenase (NAD) (EC 1.1.1.94), encoded by WP_025041992.1.
- Dihydroxyacetone phosphate + H+ + Nicotinamide adenine dinucleotide phosphate - reduced => Glycerol 3-phosphate + Nicotinamide adenine dinucleotide phosphate in the cytosol. Glycerol-3-phosphate dehydrogenase (NADP) (EC 1.1.1.94), encoded by WP_025041992.1.
- H2O + Phosphatidylglycerophosphate (didodecanoyl, n-C12:0) => Phosphatidylglycerol (didodecanoyl, n-C12:0) + Phosphate in the periplasm. Phosphatidylglycerol phosphate phosphatase (periplasm, n-C14:0) (EC 3.1.3.27), encoded by WP_082204617.1.
- 2 Phosphatidylglycerol (didodecanoyl, n-C12:0) <=> Cardiolipin (tetradodecanoyl, n-C12:0) + Glycerol in the periplasm. Cardiolipin synthase (periplasmic, n-C12:0), encoded by WP_036574741.1.
- Cardiolipin (tetradodecanoyl, n-C12:0) + H2O => H+ + 1,2-didodecanoyl-sn-glycerol 3-phosphate + Phosphatidylglycerol (didodecanoyl, n-C12:0) in the periplasm. Cardiolipin hydrolase (periplasm, n-C12:0), no gene assigned.
- H2O + 1,2-didodecanoyl-sn-glycerol 3-phosphate => 1-dodecanoyl-sn-glycerol 3-phosphate + Dodecanoate (n-C12:0) + H+ in the periplasm. Phospholipase A2 (phosphatidate, n-C12:0) (periplasm) (EC 3.1.1.4), no gene assigned.
- 1-dodecanoyl-sn-glycerol 3-phosphate + H2O => Dodecanoate (n-C12:0) + Glycerol 3-phosphate + H+ in the periplasm. Lysophospholipase L1 (2-acylglycerophosphotidate, n-C12:0) (periplasm) (EC 3.1.1.5), encoded by WP_025042043.1.
- 2 Phosphatidylglycerol (ditetradecanoyl, n-C14:0) <=> Cardiolipin (tetratetradecanoyl, n-C14:0) + Glycerol in the periplasm. Cardiolipin synthase (periplasmic, n-C14:0), encoded by WP_036574741.1.
- Cardiolipin (tetratetradecanoyl, n-C14:0) + H2O => H+ + 1,2-ditetradecanoyl-sn-glycerol 3-phosphate + Phosphatidylglycerol (ditetradecanoyl, n-C14:0) in the periplasm. Cardiolipin hydrolase (periplasm, n-C14:0), no gene assigned.
- H2O + 1,2-ditetradecanoyl-sn-glycerol 3-phosphate => 1-tetradecanoyl-sn-glycerol 3-phosphate + H+ + Tetradecanoate (n-C14:0) in the periplasm. Phospholipase A2 (phosphatidate, n-C14:0) (periplasm) (EC 3.1.1.4), no gene assigned.
- 1-tetradecanoyl-sn-glycerol 3-phosphate + H2O => Glycerol 3-phosphate + H+ + Tetradecanoate (n-C14:0) in the periplasm. Lysophospholipase L1 (2-acylglycerophosphotidate, n-C14:0) (periplasm) (EC 3.1.1.5), encoded by WP_025042043.1.
- 2 Phosphatidylglycerol (ditetradec-7-enoyl, n-C14:1) <=> Cardiolipin (tetratetradec-7-enoyl, n-C14:1) + Glycerol in the periplasm. Cardiolipin synthase (periplasmic, n-C14:1), encoded by WP_036574741.1.
- Cardiolipin (tetratetradec-7-enoyl, n-C14:1) + H2O => H+ + 1,2-ditetradec-7-enoyl-sn-glycerol 3-phosphate + Phosphatidylglycerol (ditetradec-7-enoyl, n-C14:1) in the periplasm. Cardiolipin hydrolase (periplasm, n-C14:1), no gene assigned.
- H2O + 1,2-ditetradec-7-enoyl-sn-glycerol 3-phosphate => 1-tetradec-7-enoyl-sn-glycerol 3-phosphate + H+ + Tetradecenoate (n-C14:1) in the periplasm. Phospholipase A2 (phosphatidate, n-C14:1) (periplasm) (EC 3.1.1.4), no gene assigned.
- 1-tetradec-7-enoyl-sn-glycerol 3-phosphate + H2O => Glycerol 3-phosphate + H+ + Tetradecenoate (n-C14:1) in the periplasm. Lysophospholipase L1 (2-acylglycerophosphotidate, n-C14:1) (periplasm) (EC 3.1.1.5), encoded by WP_025042043.1.
- 2 Phosphatidylglycerol (dihexadecanoyl, n-C16:0) <=> Cardiolipin (tetrahexadecanoyl, n-C16:0) + Glycerol in the periplasm. Cardiolipin synthase (periplasmic, n-C16:0), encoded by WP_036574741.1.
- Cardiolipin (tetrahexadecanoyl, n-C16:0) + H2O => H+ + 1,2-dihexadecanoyl-sn-glycerol 3-phosphate + Phosphatidylglycerol (dihexadecanoyl, n-C16:0) in the periplasm. Cardiolipin hydrolase (periplasm, n-C16:0), no gene assigned.
- H2O + 1,2-dihexadecanoyl-sn-glycerol 3-phosphate => 1-hexadecanoyl-sn-glycerol 3-phosphate + H+ + Hexadecanoate (n-C16:0) in the periplasm. Phospholipase A2 (phosphatidate, n-C16:0) (periplasm) (EC 3.1.1.4), no gene assigned.
- 1-hexadecanoyl-sn-glycerol 3-phosphate + H2O => Glycerol 3-phosphate + H+ + Hexadecanoate (n-C16:0) in the periplasm. Lysophospholipase L1 (2-acylglycerophosphotidate, n-C16:0) (periplasm) (EC 3.1.1.5), encoded by WP_025042043.1.
- 2 Phosphatidylglycerol (dihexadec-9-enoyl, n-C16:1) <=> Cardiolipin (tetrahexadec-9-enoyl, n-C16:1) + Glycerol in the periplasm. Cardiolipin synthase (periplasmic, n-C16:1), encoded by WP_036574741.1.
- Cardiolipin (tetrahexadec-9-enoyl, n-C16:1) + H2O => H+ + 1,2-dihexadec-9-enoyl-sn-glycerol 3-phosphate + Phosphatidylglycerol (dihexadec-9-enoyl, n-C16:1) in the periplasm. Cardiolipin hydrolase (periplasm, n-C16:1), no gene assigned.
- H2O + 1,2-dihexadec-9-enoyl-sn-glycerol 3-phosphate => 1-hexadec-9-enoyl-sn-glycerol 3-phosphate + H+ + Hexadecenoate (n-C16:1) in the periplasm. Phospholipase A2 (phosphatidate, n-C16:1) (periplasm), no gene assigned.
- 1-hexadec-9-enoyl-sn-glycerol 3-phosphate + H2O => Glycerol 3-phosphate + H+ + Hexadecenoate (n-C16:1) in the periplasm. Lysophospholipase L1 (2-acylglycerophosphotidate, n-C16:1) (periplasm), encoded by WP_025042043.1.
- 2 Phosphatidylglycerol (dioctadecanoyl, n-C18:0) <=> Cardiolipin (tetraoctadecanoyl, n-C18:0) + Glycerol in the periplasm. Cardiolipin synthase (periplasmic, n-C18:0), encoded by WP_036574741.1.
- Cardiolipin (tetraoctadecanoyl, n-C18:0) + H2O => H+ + 1,2-dioctadecanoyl-sn-glycerol 3-phosphate + Phosphatidylglycerol (dioctadecanoyl, n-C18:0) in the periplasm. Cardiolipin hydrolase (periplasm, n-C18:0), no gene assigned.
- H2O + 1,2-dioctadecanoyl-sn-glycerol 3-phosphate => 1-octadecanoyl-sn-glycerol 3-phosphate + H+ + Octadecanoate (n-C18:0) in the periplasm. Phospholipase A2 (phosphatidate, n-C18:0) (periplasm) (EC 3.1.1.4), no gene assigned.
- 1-octadecanoyl-sn-glycerol 3-phosphate + H2O => Glycerol 3-phosphate + H+ + Octadecanoate (n-C18:0) in the periplasm. Lysophospholipase L1 (2-acylglycerophosphotidate, n-C18:0) (periplasm) (EC 3.1.1.5), encoded by WP_025042043.1.
- 2 Phosphatidylglycerol (dioctadec-11-enoyl, n-C18:1) <=> Cardiolipin (tetraoctadec-11-enoyl, n-C18:1) + Glycerol in the periplasm. Cardiolipin synthase (periplasmic, n-C18:1), encoded by WP_036574741.1.
- Cardiolipin (tetraoctadec-11-enoyl, n-C18:1) + H2O => H+ + 1,2-dioctadec-11-enoyl-sn-glycerol 3-phosphate + Phosphatidylglycerol (dioctadec-11-enoyl, n-C18:1) in the periplasm. Cardiolipin hydrolase (periplasm, n-C18:1), no gene assigned.
- H2O + 1,2-dioctadec-11-enoyl-sn-glycerol 3-phosphate => 1-octadec-11-enoyl-sn-glycerol 3-phosphate + H+ + Octadecenoate (n-C18:1) in the periplasm. Phospholipase A2 (phosphatidate, n-C18:1) (periplasm), no gene assigned.
- 1-octadec-11-enoyl-sn-glycerol 3-phosphate + H2O => Glycerol 3-phosphate + H+ + Octadecenoate (n-C18:1) in the periplasm. Lysophospholipase L1 (2-acylglycerophosphotidate, n-C18:1) (periplasm), encoded by WP_025042043.1.
- H2O + Phosphatidylglycerophosphate (ditetradecanoyl, n-C14:0) => Phosphatidylglycerol (ditetradecanoyl, n-C14:0) + Phosphate in the periplasm. Phosphatidylglycerol phosphate phosphatase (periplasm, n-C14:0), encoded by WP_082204617.1.
- H2O + Phosphatidylglycerophosphate (ditetradec-7-enoyl, n-C14:1) => Phosphatidylglycerol (ditetradec-7-enoyl, n-C14:1) + Phosphate in the periplasm. Phosphatidylglycerol phosphate phosphatase (periplasm, n-C14:1), encoded by WP_082204617.1.
- H2O + Phosphatidylglycerophosphate (dihexadecanoyl, n-C16:0) => Phosphatidylglycerol (dihexadecanoyl, n-C16:0) + Phosphate in the periplasm. Phosphatidylglycerol phosphate phosphatase (periplasm, n-C16:0) (EC 3.1.3.27), encoded by WP_082204617.1.
- H2O + Phosphatidylglycerophosphate (dihexadec-9-enoyl, n-C16:1) => Phosphatidylglycerol (dihexadec-9-enoyl, n-C16:1) + Phosphate in the periplasm. Phosphatidylglycerol phosphate phosphatase (periplasm, n-C16:1) (EC 3.1.3.27), encoded by WP_082204617.1.
- H2O + Phosphatidylglycerophosphate (dioctadecanoyl, n-C18:0) => Phosphatidylglycerol (dioctadecanoyl, n-C18:0) + Phosphate in the periplasm. Phosphatidylglycerol phosphate phosphatase (periplasm, n-C18:0) (EC 3.1.3.27), encoded by WP_082204617.1.
- H2O + Phosphatidylglycerophosphate (dioctadec-11-enoyl, n-C18:1) => Phosphatidylglycerol (dioctadec-11-enoyl, n-C18:1) + Phosphate in the periplasm. Phosphatidylglycerol phosphate phosphatase (periplasm, n-C18:1) (EC 3.1.3.27), encoded by WP_082204617.1.
- H2O + Phosphatidylethanolamine (didodecanoyl, n-C12:0) => 2-Acyl-sn-glycero-3-phosphoethanolamine (n-C12:0) + Dodecanoate (n-C12:0) + H+ in the periplasm. Phospholipase A1 (phosphatidylethanolamine, n-C12:0) (periplasm), no gene assigned.
- H2O + Phosphatidylethanolamine (didodecanoyl, n-C12:0) => 1-Acyl-sn-glycero-3-phosphoethanolamine (n-C12:0) + Dodecanoate (n-C12:0) + H+ in the periplasm. Phospholipase A2 (phosphatidylethanolamine, n-C12:0) (periplasm), no gene assigned.
- 1-Acyl-sn-glycero-3-phosphoethanolamine (n-C12:0) + H2O => Dodecanoate (n-C12:0) + Sn-Glycero-3-phosphoethanolamine + H+ in the periplasm. Lysophospholipase L1 (2-acylglycerophosphoethanolamine, n-C12:0) (periplasm), encoded by WP_025042043.1.
- H2O + Phosphatidylethanolamine (ditetradecanoyl, n-C14:0) => 1-Acyl-sn-glycero-3-phosphoethanolamine (n-C14:0) + H+ + Tetradecanoate (n-C14:0) in the periplasm. Phospholipase A2 (phosphatidylethanolamine, n-C14:0) (periplasm), no gene assigned.
- 1-Acyl-sn-glycero-3-phosphoethanolamine (n-C14:0) + H2O => Sn-Glycero-3-phosphoethanolamine + H+ + Tetradecanoate (n-C14:0) in the periplasm. Lysophospholipase L1 (2-acylglycerophosphoethanolamine, n-C14:0) (periplasm), encoded by WP_025042043.1.
- H2O + Phosphatidylethanolamine (ditetradec-7-enoyl, n-C14:1) => 1-Acyl-sn-glycero-3-phosphoethanolamine (n-C14:1) + H+ + Tetradecenoate (n-C14:1) in the periplasm. Phospholipase A2 (phosphatidylethanolamine, n-C14:1) (periplasm), no gene assigned.
- 1-Acyl-sn-glycero-3-phosphoethanolamine (n-C14:1) + H2O => Sn-Glycero-3-phosphoethanolamine + H+ + Tetradecenoate (n-C14:1) in the periplasm. Lysophospholipase L1 (2-acylglycerophosphoethanolamine, n-C14:1) (periplasm), encoded by WP_025042043.1.
- H2O + Phosphatidylethanolamine (dihexadecanoyl, n-C16:0) => 1-Acyl-sn-glycero-3-phosphoethanolamine (n-C16:0) + H+ + Hexadecanoate (n-C16:0) in the periplasm. Phospholipase A2 (phosphatidylethanolamine, n-C16:0) (periplasm), no gene assigned.
- 1-Acyl-sn-glycero-3-phosphoethanolamine (n-C16:0) + H2O => Sn-Glycero-3-phosphoethanolamine + H+ + Hexadecanoate (n-C16:0) in the periplasm. Lysophospholipase L1 (2-acylglycerophosphoethanolamine, n-C16:0) (periplasm), encoded by WP_025042043.1.
- H2O + Phosphatidylethanolamine (dihexadec-9enoyl, n-C16:1) => 1-Acyl-sn-glycero-3-phosphoethanolamine (n-C16:1) + H+ + Hexadecenoate (n-C16:1) in the periplasm. Phospholipase A2 (phosphatidylethanolamine, n-C16:1) (periplasm), no gene assigned.
- 1-Acyl-sn-glycero-3-phosphoethanolamine (n-C16:1) + H2O => Sn-Glycero-3-phosphoethanolamine + H+ + Hexadecenoate (n-C16:1) in the periplasm. Lysophospholipase L1 (2-acylglycerophosphoethanolamine, n-C16:1) (periplasm), encoded by WP_025042043.1.
- H2O + Phosphatidylethanolamine (dioctadecanoyl, n-C18:0) => 1-Acyl-sn-glycero-3-phosphoethanolamine (n-C18:0) + H+ + Octadecanoate (n-C18:0) in the periplasm. Phospholipase A2 (phosphatidylethanolamine, n-C18:0) (periplasm), no gene assigned.
- 1-Acyl-sn-glycero-3-phosphoethanolamine (n-C18:0) + H2O => Sn-Glycero-3-phosphoethanolamine + H+ + Octadecanoate (n-C18:0) in the periplasm. Lysophospholipase L1 (2-acylglycerophosphoethanolamine, n-C18:0) (periplasm), encoded by WP_025042043.1.
- H2O + Phosphatidylethanolamine (dioctadec-11-enoyl, n-C18:1) => 1-Acyl-sn-glycero-3-phosphoethanolamine (n-C18:1) + H+ + Octadecenoate (n-C18:1) in the periplasm. Phospholipase A2 (phosphatidylethanolamine, n-C18:1) (periplasm), no gene assigned.
- 1-Acyl-sn-glycero-3-phosphoethanolamine (n-C18:1) + H2O => Sn-Glycero-3-phosphoethanolamine + H+ + Octadecenoate (n-C18:1) in the periplasm. Lysophospholipase L1 (2-acylglycerophosphoethanolamine, n-C18:1) (periplasm), encoded by WP_025042043.1.